Clusters of the STRING functional association network
Organism: Cajanus cajan
Each line gives the genes, then the name.

KK1_043584, KK1_043436, KK1_026886, KK1_002654, KK1_023674, KK1_023677, KK1_023679, KK1_023770, KK1_023769, KK1_008422, KK1_009832 -> Purple acid phosphatase, and Nudix N-terminal
KK1_026886, KK1_023674, KK1_023770, KK1_008422, KK1_009832 -> FMN adenylyltransferase activity, and Purple acid phosphatase
KK1_044423, KK1_044185, KK1_043386, KK1_038430, KK1_037957, KK1_036274, KK1_032897, KK1_031305, KK1_030918, KK1_028477, KK1_027041, KK1_026022, KK1_000786, KK1_001181, KK1_003873, KK1_023617, KK1_016714, KK1_017125, KK1_019709, KK1_013142, KK1_013151, KK1_021654, KK1_009201, KK1_006101, KK1_006172, KK1_007418, KK1_021026, KK1_050324, KK1_050108 -> Pyridine nucleotide biosynthetic process, and SNARE associated Golgi protein
KK1_044423, KK1_044185, KK1_037957, KK1_036274, KK1_032897, KK1_031305, KK1_030918, KK1_028477, KK1_027041, KK1_001181, KK1_003873, KK1_023617, KK1_016714, KK1_013142, KK1_013151, KK1_021654, KK1_006101, KK1_006172, KK1_021026, KK1_050324 -> Pyridine nucleotide biosynthetic process, and Sir2 family
KK1_044423, KK1_044185, KK1_036274, KK1_032897, KK1_030918, KK1_028477, KK1_027041, KK1_003873, KK1_013151, KK1_021654, KK1_006101, KK1_021026 -> Nicotinate and nicotinamide metabolism
KK1_044423, KK1_036274, KK1_030918, KK1_028477, KK1_021654, KK1_006101 -> Nicotinate and nicotinamide metabolism
KK1_044185, KK1_032897, KK1_027041, KK1_003873, KK1_013151, KK1_021026 -> Nicotinate phosphoribosyltransferase-like, C-terminal, and NADP catabolic process
KK1_043386, KK1_038430, KK1_000786, KK1_009201, KK1_050108 -> NAD kinase, and Transmembrane protein 41A/B
KK1_044919, KK1_044731, KK1_043310, KK1_041622, KK1_037631, KK1_036862, KK1_035545, KK1_035465, KK1_034630, KK1_032577, KK1_029956, KK1_024960, KK1_001084, KK1_002355, KK1_002529, KK1_002990, KK1_004301, KK1_004448, KK1_004580, KK1_014063, KK1_015863, KK1_015959, KK1_017255, KK1_018851, KK1_019230, KK1_019398, KK1_019554, KK1_019578, KK1_019577, KK1_012456, KK1_012839, KK1_013645, KK1_023866, KK1_023876, KK1_021568, KK1_021567, KK1_009078, KK1_009197, KK1_009584, KK1_010462, KK1_010869, KK1_011011, KK1_005392, KK1_005770, KK1_005941, KK1_007731, KK1_008104, KK1_020245, KK1_020734, KK1_020736, KK1_021400 -> Polyamine metabolic process, and Olefin metabolic process
KK1_044731, KK1_043310, KK1_036862, KK1_035545, KK1_024960, KK1_002355, KK1_002529, KK1_004301, KK1_004580, KK1_014063, KK1_015863, KK1_015959, KK1_017255, KK1_018851, KK1_019578, KK1_019577, KK1_012839, KK1_013645, KK1_023866, KK1_023876, KK1_009197, KK1_009584, KK1_010462, KK1_005392, KK1_005770, KK1_021400 -> Olefin metabolic process, and C-5 methylation of cytosine
KK1_044731, KK1_043310, KK1_036862, KK1_035545, KK1_024960, KK1_002355, KK1_002529, KK1_004580, KK1_017255, KK1_019578, KK1_019577, KK1_013645, KK1_023866, KK1_023876, KK1_009584, KK1_005770, KK1_021400 -> 1-aminocyclopropane-1-carboxylate metabolic process, and 1-aminocyclopropane-1-carboxylate oxidase activity
KK1_043310, KK1_002529, KK1_019578, KK1_019577, KK1_013645, KK1_021400 -> Mixed, incl. Methylthioadenosine nucleosidase activity, and 1-aminocyclopropane-1-carboxylate synthase activity
KK1_044731, KK1_036862, KK1_035545, KK1_004580, KK1_023866, KK1_005770 -> 1-aminocyclopropane-1-carboxylate metabolic process, and 1-aminocyclopropane-1-carboxylate oxidase activity
KK1_004301, KK1_015863, KK1_012839, KK1_010462, KK1_005392 -> C-5 methylation of cytosine, and Autocatalytic cleavage
KK1_044919, KK1_041622, KK1_037631, KK1_035465, KK1_034630, KK1_032577, KK1_029956, KK1_001084, KK1_002990, KK1_004448, KK1_019398, KK1_019554, KK1_012456, KK1_021568, KK1_009078, KK1_005941, KK1_007731, KK1_020245, KK1_020736 -> Polyamine metabolic process
KK1_044919, KK1_041622, KK1_037631, KK1_001084, KK1_019398, KK1_012456, KK1_021568, KK1_009078, KK1_005941, KK1_020245, KK1_020736 -> Spermine catabolic process, and Spermidine synthase activity
KK1_044919, KK1_041622, KK1_037631, KK1_021568, KK1_009078, KK1_005941 -> Spermine catabolic process, and Spermidine synthase activity
KK1_048654, KK1_047410, KK1_046611, KK1_044934, KK1_043046, KK1_042743, KK1_040921, KK1_040795, KK1_040535, KK1_037340, KK1_035518, KK1_034946, KK1_032445, KK1_031410, KK1_027740, KK1_027678, KK1_025475, KK1_025168, KK1_024430, KK1_000595, KK1_002432, KK1_002751, KK1_004110, KK1_004125, KK1_004126, KK1_013810, KK1_013811, KK1_014418, KK1_018220, KK1_018223, KK1_019437, KK1_019477, KK1_011449, KK1_011809, KK1_012307, KK1_023813, KK1_021865, KK1_021867, KK1_009910, KK1_010306, KK1_010307, KK1_010474, KK1_011329, KK1_007007, KK1_007736, KK1_020516, KK1_020629, KK1_050009, KK1_049807 -> Oxylipin biosynthetic process, and Apocarotenoid biosynthetic process
KK1_048654, KK1_043046, KK1_042743, KK1_040921, KK1_040535, KK1_035518, KK1_034946, KK1_031410, KK1_027740, KK1_027678, KK1_025475, KK1_025168, KK1_024430, KK1_002432, KK1_004126, KK1_013810, KK1_013811, KK1_018220, KK1_018223, KK1_019437, KK1_019477, KK1_011809, KK1_012307, KK1_023813, KK1_021865, KK1_021867, KK1_010474, KK1_011329, KK1_007007, KK1_007736, KK1_020516, KK1_020629 -> Oxylipin biosynthetic process
KK1_048654, KK1_043046, KK1_042743, KK1_040921, KK1_040535, KK1_034946, KK1_031410, KK1_027740, KK1_025475, KK1_025168, KK1_002432, KK1_004126, KK1_013810, KK1_018220, KK1_019437, KK1_019477, KK1_011809, KK1_012307, KK1_021865, KK1_010474, KK1_011329, KK1_007007, KK1_007736, KK1_020629 -> Oxylipin biosynthesis, and Jasmonic acid biosynthetic process
KK1_048654, KK1_042743, KK1_040921, KK1_040535, KK1_034946, KK1_031410, KK1_027740, KK1_025475, KK1_025168, KK1_002432, KK1_004126, KK1_018220, KK1_019437, KK1_019477, KK1_011809, KK1_012307, KK1_021865, KK1_007736 -> alpha-Linolenic acid metabolism
KK1_034946, KK1_031410, KK1_027740, KK1_018220, KK1_021865 -> Linoleate 13S-lipoxygenase activity, and Allene oxide synthase activity
KK1_048654, KK1_040921, KK1_002432, KK1_019437, KK1_011809, KK1_012307 -> Allene oxide cyclase, and Oxidoreductase Oye-like
KK1_047410, KK1_040795, KK1_032445, KK1_000595, KK1_002751, KK1_004110, KK1_004125, KK1_014418, KK1_011449, KK1_009910, KK1_010306, KK1_010307, KK1_049807 -> Oxidoreductase Oye-like, and Apocarotenoid biosynthetic process
KK1_040795, KK1_032445, KK1_000595, KK1_002751, KK1_010306, KK1_010307 -> Apocarotenoid biosynthetic process
KK1_044109, KK1_044127, KK1_043448, KK1_042983, KK1_042799, KK1_042798, KK1_038874, KK1_037198, KK1_036881, KK1_035578, KK1_034849, KK1_033714, KK1_031783, KK1_031755, KK1_031267, KK1_029838, KK1_029860, KK1_029721, KK1_029388, KK1_028514, KK1_027966, KK1_027977, KK1_027620, KK1_027655, KK1_026594, KK1_026595, KK1_025957, KK1_024604, KK1_001499, KK1_002721, KK1_003496, KK1_004085, KK1_014298, KK1_014359, KK1_014883, KK1_018301, KK1_018768, KK1_019237, KK1_012250, KK1_013139, KK1_013221, KK1_013272, KK1_013271, KK1_008410, KK1_009909, KK1_010182, KK1_011104, KK1_004793, KK1_005387, KK1_005454, KK1_006026, KK1_006300, KK1_006499, KK1_049235, KK1_050646, KK1_050248 -> Mixed, incl. Oxidoreductase activity, acting on a sulfur group of donors, disulfide as acceptor, and Peroxiredoxin activity
KK1_044109, KK1_044127, KK1_043448, KK1_042983, KK1_042799, KK1_042798, KK1_038874, KK1_037198, KK1_036881, KK1_035578, KK1_033714, KK1_031783, KK1_031755, KK1_031267, KK1_029838, KK1_029860, KK1_029721, KK1_029388, KK1_028514, KK1_027966, KK1_027977, KK1_027620, KK1_027655, KK1_026594, KK1_025957, KK1_024604, KK1_001499, KK1_002721, KK1_004085, KK1_014298, KK1_014359, KK1_014883, KK1_018301, KK1_018768, KK1_019237, KK1_012250, KK1_013221, KK1_013272, KK1_013271, KK1_008410, KK1_009909, KK1_010182, KK1_011104, KK1_004793, KK1_005387, KK1_005454, KK1_006026, KK1_006300, KK1_006499, KK1_049235, KK1_050248 -> Oxidoreductase activity, acting on a sulfur group of donors, disulfide as acceptor, and Peroxiredoxin activity
KK1_044109, KK1_044127, KK1_043448, KK1_042983, KK1_042799, KK1_042798, KK1_038874, KK1_037198, KK1_036881, KK1_035578, KK1_033714, KK1_031783, KK1_031755, KK1_031267, KK1_029838, KK1_029860, KK1_029721, KK1_029388, KK1_028514, KK1_027966, KK1_027977, KK1_027620, KK1_027655, KK1_025957, KK1_024604, KK1_001499, KK1_014298, KK1_014359, KK1_014883, KK1_018768, KK1_019237, KK1_012250, KK1_013221, KK1_013272, KK1_013271, KK1_008410, KK1_009909, KK1_010182, KK1_004793, KK1_005387, KK1_005454, KK1_006026, KK1_006300, KK1_006499, KK1_049235, KK1_050248 -> Oxidoreductase activity, acting on a sulfur group of donors, disulfide as acceptor, and Peroxiredoxin activity
KK1_044127, KK1_043448, KK1_042983, KK1_042799, KK1_042798, KK1_037198, KK1_036881, KK1_035578, KK1_033714, KK1_031783, KK1_031755, KK1_031267, KK1_029838, KK1_029860, KK1_029721, KK1_029388, KK1_028514, KK1_027966, KK1_027977, KK1_027620, KK1_025957, KK1_024604, KK1_001499, KK1_014359, KK1_014883, KK1_012250, KK1_013221, KK1_013272, KK1_013271, KK1_008410, KK1_009909, KK1_010182, KK1_004793, KK1_005387, KK1_005454, KK1_006026, KK1_006300, KK1_006499, KK1_049235, KK1_050248 -> Oxidoreductase activity, acting on a sulfur group of donors, disulfide as acceptor, and Peroxiredoxin activity
KK1_044127, KK1_043448, KK1_042983, KK1_035578, KK1_031755, KK1_031267, KK1_029838, KK1_029721, KK1_029388, KK1_027966, KK1_027977, KK1_024604, KK1_001499, KK1_014359, KK1_012250, KK1_013221, KK1_013272, KK1_013271, KK1_009909, KK1_010182, KK1_004793, KK1_005454, KK1_006300, KK1_006499, KK1_049235, KK1_050248 -> Mixed, incl. Redox-active center, and Peroxiredoxin, C-terminal
KK1_044127, KK1_042983, KK1_035578, KK1_031267, KK1_029838, KK1_029721, KK1_029388, KK1_027977, KK1_001499, KK1_014359, KK1_012250, KK1_013221, KK1_013272, KK1_013271, KK1_009909, KK1_010182, KK1_005454, KK1_006300, KK1_006499, KK1_049235, KK1_050248 -> Mixed, incl. Peroxiredoxin activity, and Thioredoxin reductase
KK1_044127, KK1_042983, KK1_031267, KK1_029838, KK1_001499, KK1_013221, KK1_013272, KK1_013271, KK1_009909, KK1_006300, KK1_006499, KK1_049235 -> Redox-active center, and Peroxiredoxin, C-terminal
KK1_044127, KK1_042983, KK1_001499, KK1_006300, KK1_006499 -> Thioredoxin reductase, and Peroxiredoxin, C-terminal
KK1_029721, KK1_029388, KK1_027977, KK1_014359, KK1_050248 -> Sulfiredoxin activity, and Peroxiredoxin, AhpC-type
KK1_042799, KK1_042798, KK1_037198, KK1_033714, KK1_031783, KK1_029860, KK1_025957, KK1_014883, KK1_008410, KK1_005387, KK1_006026 -> Peptide methionine sulfoxide reductase, and SelR domain
KK1_042798, KK1_037198, KK1_033714, KK1_014883, KK1_008410 -> Peptide methionine sulfoxide reductase, and SelR domain
KK1_047265, KK1_037572, KK1_028846, KK1_014760, KK1_015065, KK1_015494, KK1_012328, KK1_012992, KK1_022575, KK1_010868 -> Cytochrome c-type biogenesis protein CcsA, and Cytochrome complex assembly
KK1_047265, KK1_028846, KK1_014760, KK1_012328, KK1_022575 -> Cytochrome c-type biogenesis protein CcsA, and Protein-tetrapyrrole linkage
KK1_046495, KK1_043444, KK1_041291, KK1_041023, KK1_038828, KK1_036329, KK1_032090, KK1_029851, KK1_029395, KK1_028932, KK1_027556, KK1_027034, KK1_026812, KK1_026321, KK1_024450, KK1_024520, KK1_024347, KK1_000425, KK1_002652, KK1_002651, KK1_003835, KK1_004543, KK1_013835, KK1_015043, KK1_023133, KK1_016150, KK1_016625, KK1_017320, KK1_017776, KK1_018568, KK1_011382, KK1_012269, KK1_012895, KK1_012951, KK1_013199, KK1_013248, KK1_021630, KK1_021932, KK1_022209, KK1_022231, KK1_008649, KK1_008669, KK1_010190, KK1_011042, KK1_011026, KK1_011045, KK1_011047, KK1_011164, KK1_005352, KK1_007844, KK1_007841, KK1_020257, KK1_050483, KK1_048864, KK1_050568, KK1_050023, KK1_050414, KK1_050480 -> Methylglyoxal metabolic process, and Response to superoxide
KK1_043444, KK1_041291, KK1_041023, KK1_038828, KK1_036329, KK1_029851, KK1_027556, KK1_026812, KK1_026321, KK1_024450, KK1_024520, KK1_000425, KK1_002652, KK1_002651, KK1_023133, KK1_016625, KK1_018568, KK1_012895, KK1_012951, KK1_021630, KK1_021932, KK1_022231, KK1_008649, KK1_008669, KK1_010190, KK1_011042, KK1_011026, KK1_011045, KK1_011047, KK1_011164, KK1_007841, KK1_050483, KK1_048864, KK1_050568, KK1_050414, KK1_050480 -> Response to superoxide, and Glyoxal metabolic process
